CDP-diacylglycerol biosynthesis I

Organism: Arabidopsis halleri
Source: AhalleriCyc enzyme list, placed on PMN pathways by enzyme name (computationally predicted pathway/genome database)

Reaction steps:
1. glycerone phosphate + NAD(P)H + H+ => sn-glycerol 3-phosphate + NAD(P)+ (EC 1.1.1.94; GLYC3PDEHYDROGBIOSYN-RXN)
   no enzyme is linked to this step in the database
2. an acyl-CoA + sn-glycerol 3-phosphate => a 2-lysophosphatidate + coenzyme A (EC 2.3.1.15; RXN-1381)
   enzyme: acyl-CoA:sn-glycerol-3-phosphate 1-O-acyltransferase, encoded by Ah6G42350, Ah133U00050, Ah1G00460, Ah1G01550, Ah8G27380, Ah1G06610, Ah4G25380, Ah1G37400, Ah3G12650, Ah1G48570, Ah6G44250, Ah6G06200
3. an acyl-CoA + a 2-lysophosphatidate => a phosphatidate + coenzyme A (EC 2.3.1.51; RXN-1623)
   enzyme: acyl-CoA:1-acyl-sn-glycerol-3-phosphate 2-O-acyltransferase, encoded by Ah2G26510, Ah3G22820, Ah7G17240, Ah5G28420, Ah1G49690, Ah1G49710
4. CTP + a phosphatidate + H+ => a CDP-diacylglycerol + diphosphate (EC 2.7.7.41; CDPDIGLYSYN-RXN)
   enzyme: CTP:phosphatidate cytidyltransferase, encoded by Ah7G14110, Ah7G19320, Ah4G34540, Ah5G16260, Ah5G32060, Ah2G03520

Genes (24): Ah6G42350, Ah133U00050, Ah1G00460, Ah1G01550, Ah8G27380, Ah1G06610, Ah4G25380, Ah1G37400, Ah3G12650, Ah1G48570, Ah6G44250, Ah6G06200, Ah2G26510, Ah3G22820, Ah7G17240, Ah5G28420, Ah1G49690, Ah1G49710, Ah7G14110, Ah7G19320, Ah4G34540, Ah5G16260, Ah5G32060, Ah2G03520

Identifier: PWY-5667
Synonyms: CDP-diacylglycerol biosynthesis
Pathway class: CDP-diacylglycerol Biosynthesis
Part of: phosphatidylglycerol biosynthesis II (non-plastidic)
Linked pathways: glycerone phosphate -> glycolysis I (from glucose 6-phosphate); a CDP-diacylglycerol -> cardiolipin biosynthesis I -> phosphatidylserine and phosphatidylethanolamine biosynthesis I
Evidence in the reference record: experimental

Summary (from the reference record of this pathway):
Phospholipids are important membrane components. Most of the phospholipids belong to the category of phosphoglycerides. The simplest phosphoglycerides, which are known as phosphatidates, are composed of a glycerol molecule attached to two fatty acids and one phosphate group. The carboxyl group of each fatty acid is esterified to the hydroxyl groups on carbon-1 and carbon-2 of the glycerol molecule, while the phosphate group is attached to carbon-3 by an ester link. Phosphatidates are precursors for many phosphoglycerides found in animals, plants and yeast, including a phosphatidylinositol, a phosphatidylserine, a phosphatidylethanolamine, and a cardiolipin. As part of the synthesis of these phosphoglycerides, either the phosphatidate or the modifying compound need to be activated by CTP. In some cases, the modifying compound is activated, as in the case of choline and ethanolamine, which form CDP-choline and CDP-ethanolamine, respectively. However, in the case of other compounds, such as L-serine and myo-inositol, the phosphatidate is activated first, forming a CDP-diacylglycerol, which then reacts with the modifying compound to form the phosphoglyceride. In plants, this pathway is found in the cytosol. A variant pathway, CDP-diacylglycerol biosynthesis II operates in the plastid and provides the primary source of phosphatidyl glycerol in the plastids. More information can be found in superpathway of phospholipid biosynthesis II (plants).
